# Protein homeostasis > autophagy

Organism: Petunia axillaris
Source: MapMan bin assignment (PLAZA 5.0)

Protein homeostasis > autophagy > initiation complex (8):
Peaxi162Scf00896g00114, Peaxi162Scf01650g00034, Peaxi162Scf00094g00112, Peaxi162Scf00318g00323, Peaxi162Scf00993g00120, Peaxi162Scf00815g00227, Peaxi162Scf00563g00417, Peaxi162Scf00049g01010

Protein homeostasis > autophagy > nucleation complexes (9):
Peaxi162Scf00019g00284 Peaxi162Scf00024g00053 Peaxi162Scf00047g00420 Peaxi162Scf00403g00522 Peaxi162Scf00753g00331 Peaxi162Scf00756g00434 Peaxi162Scf01157g00011 Peaxi162Scf01286g00001 Peaxi162Scf61983g00004

Protein homeostasis > autophagy > phagophore expansion (38):
Peaxi162Scf00002g01616, Peaxi162Scf00008g02423, Peaxi162Scf00010g03612, Peaxi162Scf00016g01825, Peaxi162Scf00020g00730, Peaxi162Scf00037g00925, Peaxi162Scf00038g00328, Peaxi162Scf00045g01447, Peaxi162Scf00069g02022, Peaxi162Scf00071g00635, Peaxi162Scf00074g00114, Peaxi162Scf00074g10113, Peaxi162Scf00089g01023, Peaxi162Scf00089g01334, Peaxi162Scf00102g01135, Peaxi162Scf00177g00511, Peaxi162Scf00189g01210, Peaxi162Scf00213g00163, Peaxi162Scf00213g01214, Peaxi162Scf00235g00323, Peaxi162Scf00294g00628, Peaxi162Scf00304g00087, Peaxi162Scf00304g01342, Peaxi162Scf00306g00059, Peaxi162Scf00329g00811,
Peaxi162Scf00329g00935, Peaxi162Scf00384g00511, Peaxi162Scf00434g00727, Peaxi162Scf00441g00621, Peaxi162Scf00469g00139, Peaxi162Scf00714g00057, Peaxi162Scf00763g00043, Peaxi162Scf00763g00430, Peaxi162Scf00919g00044, Peaxi162Scf01086g00110, Peaxi162Scf01149g00326, Peaxi162Scf01204g00119, Peaxi162Scf02239g00022

Identifier: 19.3
Parent bin: Protein homeostasis
Child terms with annotated genes: Protein homeostasis > autophagy > initiation complex (8); Protein homeostasis > autophagy > nucleation complexes (9); Protein homeostasis > autophagy > phagophore expansion (38)
